phaeogem Aureococcus anophagefferens: Reactions with no subsystem (part 7 of 8)
Organism: Aureococcus anophagefferens
1074 reactions and 2971 genes.

911. RXN-21230
   a 6,7-dihydropteridine => a 7,8-dihydropteridine  (cytosol)

912. oxidized purine nucleobase lesion DNA N-glycosylase
   a purine base lesion in DNA + H2O => a [DNA]-nucleotide-3'-phosphate + a 5'-phospho-[DNA] + 4-oxo-2-pentenal + a modified nucleobase  (cytosol)
   Genes: (EGB06804) or (EGB08460) or (EGB07527) or (EGB08194) or (EGB10022) or (EGB06900)

913. RXN-21287
   chlorophyllide a2 + 2 dioxygen + 2 NADPH + 2 H+ => chlorophyllide b2 + 3 H2O + 2 NADP+  (cytosol)
   Genes: (EGB04359) or (EGB05037)

914. RXN-21415
   menaquinone-9 [cytosol] + 5 H+ [cytosol] + NADH [cytosol] => 4 H+ [extracellular] + menaquinol-9 [cytosol] + NAD+ [cytosol]
   Genes: (EGB06468) or (EGB04338) or (EGB05460) or (EGB10536) or (EGB04633) or (EGB12143) or (EGB06729) or (EGB12343) or (EGB12485) or (EGB12403) or (EGB08268) or (EGB09747) or (EGB07777) or (EGB12054) or (EGB06394) or (EGB07238) or (EGB05783) or (EGB05321) or (EGB11348) or (EGB03046) or (EGB08349)

915. RXN-21417
   glutaramate + H2O => glutarate + ammonium  (cytosol)
   Genes: (EGB07109) or (EGB07482 and EGB06207) or (EGB09163)

916. RXN-21546
   menaquinone-9 + NADH + H+ => menaquinol-9 + NAD+  (cytosol)
   Genes: EGB06729

917. RXN-21756
   a (3S)-3-hydroxy-2-methylacyl-CoA + NAD+ => a 2-methyl-3-oxoacyl-CoA + NADH + H+  (cytosol)
   Genes: EGB02536

918. RXN-21762
   (4Z,7Z,10Z,13Z,16Z,19Z)-docosahexaenoate + CoA + ATP => (4Z,7Z,10Z,13Z,16Z,19Z)-docosahexaenoyl-CoA + diphosphate + AMP  (cytosol)
   Genes: EGB07284

919. RXN-21816
   α-L-fucopyranosyl-(1→6)-D-galactopyranose + H2O => L-fucopyranose + Galactose  (cytosol)
   Genes: (EGB11784) or (EGB05582) or (EGB12740)

920. polynucleotide 5'-phosphatase
   a 5'-phospho-[polynucleotide] + H2O => a polynucleotide + phosphate  (cytosol)
   Genes: (EGB03046) or (EGB09069)

921. rxn05129
   Nω-phosphocreatine => creatinine + phosphate  (cytosol)

922. RXN-22062
   Nω-phosphocreatine => creatinine phosphate + H2O  (cytosol)

923. RXN-22063
   creatinine phosphate + H2O => creatinine + phosphate  (cytosol)

924. RXN-22185
   arachidonoyl-CoA + L-carnitine => O-arachidonyl-L-carnitine + CoA  (cytosol)
   Genes: (EGB12213) or (EGB07598 and EGB09463)

925. RXN-22287
   hydrosulfide <=> S2- + H+  (cytosol)

926. RXN-22316
   arsenite <=> arsenite2- + H+  (cytosol)

927. RXN-22317
   arsenite2- <=> arsenite3- + H+  (cytosol)

928. RXN-22328
   antimonous acid <=> antimonite + 3 H+  (cytosol)

929. RXN-22348
   methylarsonic acid <=> methylarsonate + H+  (cytosol)

930. RXN-22349
   dimethylarsinic acid <=> cacodylate + H+  (cytosol)

931. RXN-22383
   ATP [cytosol] + a penicillin [cytosol] + H2O [cytosol] => ADP [cytosol] + a penicillin [extracellular] + phosphate [cytosol] + H+ [cytosol]
   Genes: EGB12229 and EGB11630

932. RXN-22384
   ATP [cytosol] + a macrolide antibiotic [cytosol] + H2O [cytosol] => ADP [cytosol] + a macrolide antibiotic [extracellular] + phosphate [cytosol] + H+ [cytosol]
   Genes: EGB12229 and EGB11630

933. RXN-22388
   dihydrogen phosphate <=> phosphate + H+  (cytosol)

934. ATPase-coupled arsenite transmembrane transporter
   ATP [cytosol] + antimonous acid [cytosol] + H2O [cytosol] => antimonous acid [extracellular] + H+ [cytosol] + ADP [cytosol] + phosphate [cytosol]
   Genes: (EGB08551) or (EGB08015) or (EGB10539) or (EGB05518) or (EGB10539 and EGB07651 and EGB08551)

935. RXN-22396
   ATP [cytosol] + arsenic trypanothione [cytosol] + H2O [cytosol] => ADP [cytosol] + arsenic trypanothione [extracellular] + phosphate [cytosol] + H+ [cytosol]
   Genes: (EGB06358) or (EGB11403 and EGB09656 and EGB06776 and EGB07540) or (EGB09347)

936. RXN-22515
   (4S,5R,6R,7S,8R)-4,6,7,8,9-pentahydroxy-5-(2-hydroxyacetamido)-2-oxononanoate => 2-deoxy-2-[(hydroxyacetyl)amino]-D-mannopyranose + pyruvate  (cytosol)
   Genes: EGB09148

937. RXN-22605
   (S)-lactate + H+ => (S)-lactic acid  (cytosol)

938. RXN-22610
   UDP-N-acetyl-α-D-muramoyl-L-alanyl-γ-D-glutamyl-meso-2,6-diaminopimeloyl-D-alanyl-D-lactate + di-trans,octa-cis-undecaprenyl phosphate => Und-PP-Mur2Ac-L-Ala-γ-D-Glu-DAP-D-Ala-D-Lac + UMP  (cytosol)
   Genes: (EGB05877) or (EGB02316)

939. RXN-22671
   a (2E)-unsaturated fatty acid + a soluble [acyl-carrier protein] + ATP => diphosphate + a (2E)-unsaturated fatty acyl-[acp] + AMP  (cytosol)
   Genes: EGB08470 and EGB07284

940. RXN-22676
   a (3R)-3-isocyanyl-fatty acid + a soluble [acyl-carrier protein] + ATP => a (3R)-3-isocyanyl-fatty acyl-[acp] + AMP + diphosphate  (cytosol)
   Genes: EGB08470 and EGB07284

941. Dihydrofolate:NADP+ oxidoreductase
   folate + NADPH + H+ => 7,8-dihydrofolate monoglutamate + NADP+  (cytosol)
   Genes: (EGB08032) or (EGB03265) or (EGB09689 and EGB02369) or (EGB04584)

942. 5,6,7,8-Tetrahydrofolate:NADP+ oxidoreductase
   7,8-dihydrofolate monoglutamate + NADPH + H+ => 5,6,7,8-tetrahydrofolate + NADP+  (cytosol)
   Genes: (EGB08032) or (EGB09689 and EGB02369) or (EGB04584) or (EGB03265)

943. RXN-22715
   D-erythrose 4-phosphate <=> D-threose 4-phosphate  (cytosol)
   Genes: (EGB03938 and EGB03298) or (EGB08183) or (EGB06788 and EGB08183) or (EGB08554) or (EGB10581)

944. RXN-22773
   prenyl phosphate + ATP => prenyl diphosphate + ADP  (cytosol)
   Genes: EGB12031

945. RXN-22895
   β-D-glucosyl-N-hexadecanoylsphingosine + H2O => N-hexadecanoylsphingosine + D-glucopyranose  (cytosol)
   Genes: EGB05816

946. RXN-22896
   β-D-galactosyl-N-hexadecanoylsphingosine + H2O => N-hexadecanoylsphingosine + Galactose  (cytosol)
   Genes: EGB06612

947. RXN-22897
   β-D-glucosyl-(1↔1')-N-hexadecanoylsphinganine + H2O => N-(hexadecanoyl)-sphinganine + Galactose  (cytosol)
   Genes: EGB05816

948. RXN-22898
   β-D-galactosyl-(1↔1')-N-hexadecanoylsphinganine + H2O => N-(hexadecanoyl)-sphinganine + Galactose  (cytosol)
   Genes: EGB06612

949. RXN-22909
   S-adenosyl-L-methionine + a pseudouridine in rRNA => S-adenosyl-L-homocysteine + an N1-methyl-pseudouridine in rRNA + H+  (cytosol)
   Genes: EGB04839 and EGB02628

950. RXN-22913
   NADH + H+ + 2-dehydropantoate => (S)-pantoate + NAD+  (cytosol)
   Genes: (EGB02175 and EGB10314) or (EGB04626) or (EGB02769 and EGB06222) or (EGB08214)

951. GGTase-I
   geranylgeranyl diphosphate + a protein that ends with a CaaL sequence => a geranylgeranylated protein that ends with a CaaL sequence + diphosphate  (cytosol)
   Genes: (EGB09193) or (EGB06072) or (EGB13065) or (EGB03382)

952. UDP-L-rhamnose synthase
   UDP-α-D-glucose + NADPH + H+ => UDP-β-L-rhamnose + NADP+ + H2O  (cytosol)
   Genes: (EGB08979 and EGB05795) or (EGB10498)

953. pheophorbide-a,NADPH:oxygen oxidoreductase (biladiene-forming)
   dioxygen + 2 a reduced ferredoxin [iron-sulfur] cluster + pheophorbide a + 2 H+ => 2 an oxidized ferredoxin [iron-sulfur] cluster + red chlorophyll catabolite  (cytosol)
   Genes: (EGB04359) or (EGB07843) or (EGB04952)

954. (6R)-6-(L-erythro-1,2-dihydroxypropyl)-5,6,7,8-tetrahydro-4a-hydroxypterin hydro-lyase [(6R)-6-(L-erythro-1,2-dihydroxypropyl)-7,8-dihydro-6H-pterin-forming]
   4a-hydroxy-L-erythro-5,6,7,8-tetrahydrobiopterin => (6R)-L-erythro-6,7-dihydrobiopterin + H2O  (cytosol)
   Genes: (EGB12636) or (EGB08523)

955. RXN-21000
   (6R)-L-erythro-6,7-dihydrobiopterin => L-erythro-7,8-dihydrobiopterin  (cytosol)

956. RXN-7919
   S-(2-hydroxyacyl)glutathione + H2O => glutathione + a 2-hydroxy carboxylate + H+  (cytosol)
   Genes: (EGB06419) or (EGB06447) or (EGB02824 and EGB07826) or (EGB05872) or (EGB12198)

957. Phosphoethanolamine phosphohydrolase
   O-phosphoethanolamine + H2O => ethanolamine + phosphate  (cytosol)
   Genes: EGB10524

958. 9-cis-epoxycarotenoid 11,12-dioxygenase
   dioxygen + a 9-cis-epoxycarotenoid => 2-cis,4-trans-xanthoxin + a 12'-apo-carotenal  (cytosol)
   Genes: EGB10996

959. 9-cis-Violaxanthin:9-cis-epoxycarotenoid dioxygenase
   9-cis-violaxanthin + dioxygen => 2-cis,4-trans-xanthoxin + (3S,5R,6S)-5,6-epoxy-3-hydroxy-5,6-dihydro-12'-apo-β-caroten-12'-al  (cytosol)
   Genes: EGB10996

960. L-Histidinol:NAD+ oxidoreductase
   histidinol + 2 NAD+ + H2O => L-histidine + 2 NADH + 3 H+  (cytosol)
   Genes: (EGB10854) or (EGB10406) or (EGB08909)

961. D-tryptophan:oxygen 2,3-oxidoreductase (decyclizing)
   D-tryptophan + dioxygen => N-formyl-D-kynurenine  (cytosol)
   Genes: EGB06600

962. 1-dodecanol-O-arachinoyltransferase
   arachidoyl-CoA + dodecan-1-ol <=> dodecyl icosanoate + CoA  (cytosol)
   Genes: EGB03957

963. MLH
   a 4-isopropenyl-7-methyloxepan-2-one + H2O => a 6-hydroxy-3-isopropenylheptanoate + H+  (cytosol)
   Genes: EGB08955

964. RXN-9443
   a 6-isopropenyl-3-methyloxepan-2-one + H2O => a 6-hydroxy-5-isopropenyl-2-methylhexanoate + H+  (cytosol)
   Genes: EGB08955

965. CAO (ambiguous)
   a primary amine + H2O + dioxygen + H+ => an aldehyde + ammonium + hydrogen peroxide  (cytosol)
   Genes: (EGB06404) or (EGB07972) or (EGB01822) or (EGB11882)

966. MLH
   a 7-isopropyl-4-methyloxepan-2-one + H2O => a 6-hydroxy-3,7-dimethyloctanoate + H+  (cytosol)
   Genes: EGB08955

967. RXN-9985
   H2O + a β-D-fructofuranoside => a glycoside + β-D-fructofuranose  (cytosol)
   Genes: (EGB11181) or (EGB09408) or (EGB12287) or (EGB08416) or (EGB06670) or (EGB08417)

968. RXN0-1081
   H+ + an adenosine34 in [tRNAArg2] + H2O => an inosine34 in [tRNAArg2] + ammonium  (cytosol)
   Genes: (EGB10767) or (EGB10775)

969. lipoate--GcvH protein ligase
   [glycine cleavage system lipoyl-carrier protein]-L-lysine + ATP + (R)-lipoate => AMP + diphosphate + a [glycine-cleavage complex H protein] N6-[(R)-lipoyl]-L-lysine + H+  (cytosol)
   Genes: (EGB08327) or (EGB08997) or (EGB02577 and EGB06409) or (EGB05370)

970. dihydrouridine synthase
   a uridine in tRNA + NADPH + H+ => a 5,6-dihydrouridine in tRNA + NADP+  (cytosol)
   Genes: (EGB07408) or (EGB08007) or (EGB05821) or (EGB12808) or (EGB10692) or (EGB08174)

971. ADPribose ribophosphohydrolase
   ADP-D-ribose + H2O => AMP + D-ribofuranose 5-phosphate + 2 H+  (cytosol)
   Genes: (EGB08130) or (EGB12825) or (EGB08961)

972. RXN0-2281
   a 5-[(methylamino)methyl]-2-thiouridine34 in tRNA + selenophosphate + geranyl diphosphate + H2O => (2E)-3,7-dimethylocta-2,6-diene-1-thiol + a 5-methylaminomethyl-2-selenouridine34 in tRNA + diphosphate + phosphate  (cytosol)
   Genes: EGB11558 and EGB04635

973. S-adenosyl-L-methionine:(E)-prop-1-ene-1,2,3-tricarboxylate
   S-adenosyl-L-methionine + trans-aconitate => (E)-3-(methoxycarbonyl)pent-2-enedioate + S-adenosyl-L-homocysteine  (cytosol)
   Genes: EGB09479

974. purine-specific mismatch base pair DNA N-glycosylase
   DNA with adenine:7,8-dihydro-8-oxoguanine mismatch + H2O => a DNA containing an apurinic/apyrimidinic site + adenine  (cytosol)
   Genes: (EGB09111) or (EGB10022)

975. RXN0-3241
   β-aspartyl dipeptide + H2O => L-aspartate + a proteinogenic amino acid  (cytosol)
   Genes: EGB09614

976. RXN0-4261
   H2O + a supercoiled duplex DNA + ATP => ADP + phosphate + 2 a single stranded DNA  (cytosol)
   Genes: (EGB09554) or (EGB04877 and EGB11699) or (EGB10759) or (EGB03681 and EGB12183) or (EGB07070) or (EGB12609) or (EGB10809) or (EGB08624) or (EGB04145) or (EGB08695) or (EGB05751 and EGB08880) or (EGB05177 and EGB05185) or (EGB08027) or (EGB05189 and EGB03633) or (EGB11138) or (EGB07209) or (EGB12750) or (EGB05531) or (EGB10124) or (EGB07440) or (EGB08478) or (EGB01816) or (EGB04547) or (EGB03743) or (EGB03036) or (EGB03234) or (EGB01971) or (EGB02185) or (EGB01842) or (EGB08916) or (EGB11912) or (EGB05127) or (EGB12240) or (EGB08897) or (EGB03163) or (EGB04179) or (EGB03704) or (EGB11913) or (EGB09279) or (EGB03782) or (EGB03245) or (EGB03734) or (EGB10335) or (EGB02156) or (EGB12245) or (EGB03605) or (EGB07847) or (EGB07763) or (EGB10660) or (EGB03043) or (EGB05423) or (EGB10334) or (EGB06606) or (EGB09434) or (EGB06523) or (EGB03551) or (EGB08104) or (EGB10243) or (EGB10748) or (EGB09122) or (EGB09720) or (EGB07094) or (EGB03126) or (EGB07507) or (EGB03682) or (EGB05989) or (EGB08953) or (EGB04544) or (EGB10938) or (EGB03858) or (EGB03169)

977. RXN0-4401
   NADH + H2O => AMP + reduced β-nicotinamide D-ribonucleotide + 2 H+  (cytosol)
   Genes: (EGB07236) or (EGB12827)

978. alpha-D-xyloside xylohydrolase
   H2O + a (1→4)-β-D-xylan => α-D-xylopyranose  (cytosol)
   Genes: EGB04493 and EGB09242

979. aminopeptidase
   an aminopeptidase substrate + H2O => a peptide + a proteinogenic amino acid + 2 H+  (cytosol)
   Genes: (EGB12992) or (EGB08287 and EGB02738) or (EGB07580) or (EGB09539) or (EGB06991) or (EGB13187) or (EGB06516) or (EGB11910) or (EGB10443) or (EGB10195) or (EGB12608 and EGB10195) or (EGB07216) or (EGB02557 and EGB06517) or (EGB07158 and EGB07154) or (EGB03394) or (EGB09893) or (EGB03341) or (EGB02359)

980. DNA-3-methyladenine glycosylase
   an N3-methyladenine in DNA + H2O => a DNA containing an apurinic/apyrimidinic site + 3-methyladenine  (cytosol)
   Genes: (EGB11302) or (EGB08943)

981. RXN0-5234
   DL-allothreonine => acetaldehyde + glycine  (cytosol)
   Genes: (EGB11573) or (EGB08672 and EGB10234)

982. NADH dehydrogenase, mitochondrial
   ubiquinone-6 + NADH + H+ => ubiquinol-6 + NAD+  (cytosol)
   Genes: EGB06729

983. RXN0-5419
   S-adenosyl-L-methionine + a non-methylated ribosomal protein L11 => a methylated ribosomal protein L11 + S-adenosyl-L-homocysteine  (cytosol)
   Genes: EGB12573

984. GTP phosphohydrolase (vesicle-releasing)
   GTP + H2O => H+ + GDP + phosphate  (cytosol)
   Genes: (EGB10071) or (EGB12883 and EGB10052) or (EGB12484) or (EGB12501) or (EGB04982) or (EGB02329 and EGB08803 and EGB10622 and EGB05267 and EGB11163) or (EGB08679) or (EGB06808) or (EGB07877) or (EGB06008) or (EGB06840)

985. phosphatidate cytidylyltransferase
   CTP + a 2,3,4-saturated 1,2-diacyl-sn-glycerol 3-phosphate + H+ => diphosphate + a CDP-2,3,4-saturated-diacylglycerol  (cytosol)
   Genes: (EGB02561) or (EGB09268) or (EGB02561 and EGB09268) or (EGB07265)

986. thiosulfate sulfurtransferase
   a sulfurated + hydrogen cyanide => thiocyanate + H+ + an unsulfurated  (cytosol)
   Genes: (EGB10045) or (EGB04832) or (EGB04187 and EGB04216) or (EGB12973) or (EGB08469) or (EGB02352)

987. RXN-18232
   thiocyanate <=> isothiocyanate  (cytosol)

988. Inosine 5'-triphosphate pyrophosphohydrolase
   ITP + H2O => IMP + diphosphate + H+  (cytosol)
   Genes: (EGB12928) or (EGB08603)

989. dihydroorotate dehydrogenase
   a ubiquinone + (S)-dihydroorotate => a ubiquinol + orotate  (cytosol)
   Genes: (EGB08988 and EGB06562) or (EGB10031)

990. RXN0-6952
   a phosphatidylethanolamine + H2O => a 1-lysophosphatidylethanolamine + a fatty acid + H+  (cytosol)
   Genes: EGB11988

991. RXN-19311
   a 1-lysophosphatidylethanolamine + H2O => a carboxylate + sn-glycero-3-phosphoethanolamine + H+  (cytosol)
   Genes: (EGB04217 and EGB12326 and EGB05709) or (EGB06086)

992. RXN0-7080
   CTP + 2 hydroxyl radical => 5-hydroxy-CTP + H2O  (cytosol)

993. RXN0-7114
   S-adenosyl-L-methionine + an N6-L-threonylcarbamoyladenine37 in tRNA => an N6-methyl-threonylcarbamoyladenosine 37 in tRNA + S-adenosyl-L-homocysteine + H+  (cytosol)
   Genes: (EGB02775 and EGB07007) or (EGB05783)

994. RXN197R-54
   α-L-fucopyranosyl-(1→3)-N-acetyl-D-glucosamine + H2O => L-fucopyranose + N-Acetyl-D-glucosamine  (cytosol)
   Genes: (EGB11784) or (EGB05582) or (EGB12740)

995. RXN1G01-41
   ethylene glycol + 2 an oxidized cytochrome c550 => glycolaldehyde + 2 a reduced cytochrome c550 + 2 H+  (cytosol)
   Genes: EGB02458

996. RXN1G01-42
   butan-1-ol + 2 an oxidized cytochrome c550 => 1-butanal + 2 a reduced cytochrome c550 + 2 H+  (cytosol)
   Genes: EGB02458

997. RXN1G01-65
   S-adenosyl-L-methionine + a [phospholipid]-palmitoleate => S-adenosyl-L-homocysteine + H+ + a [phospholipid]-8-(2-hexylcyclopropyl)octanoate  (cytosol)
   Genes: (EGB09809) or (EGB09377)

998. NAD(P)H dehydrogenase (quinone)
   H+ [extracellular] + NADH [extracellular] + a plastoquinone [cytosol] => NAD+ [extracellular] + a plastoquinol [cytosol]
   Genes: (EGB07004 and EGB01947) or (EGB01836 and EGB03295)

999. RXN3O-9965
   S-adenosyl-L-methionine + (2R,3S)-3-isopropylmalate => (2S,3R)-3-hydroxy-2-isopropyl-4-methoxy-4-oxobutanoate + S-adenosyl-L-homocysteine  (cytosol)
   Genes: EGB07484

1000. diacylglycerol cholinephosphotransferase
   1,2-dipalmitoyl-sn-glycerol + CDP-choline => 1,2-dipalmitoyl-sn-glycero-3-phosphocholine + CMP + H+  (cytosol)
   Genes: (EGB02561) or (EGB09268) or (EGB12105) or (EGB02561 and EGB09268)

1001. 3-(3'-methylthio)propylmalate oxidoreductase (decarboxylating)
   3-[(3'-methylsulfanyl)propyl]malate + NAD+ => 6-(methylsulfanyl)-2-oxohexanoate + CO2 + NADH  (cytosol)
   Genes: EGB13052

1002. 3-(4'-methylthio)butylmalate oxidoreductase (decarboxylating)
   3-[(4'-methylsulfanyl)butyl]malate + NAD+ => 7-(methylsulfanyl)-2-oxoheptanoate + CO2 + NADH  (cytosol)
   Genes: EGB13052

1003. 3-(5'-methylthio)pentylmalate oxidoreductase (decarboxylating)
   3-[(5'-methylsulfanyl)pentyl]malate + NAD+ => 8-(methylsulfanyl)-2-oxooctanoate + CO2 + NADH  (cytosol)
   Genes: EGB13052

1004. 3-(6'-methylthio)hexylmalate oxidoreductase (decarboxylating)
   3-[(6'-methylsulfanyl)hexyl]malate + NAD+ => 9-(methylsulfanyl)-2-oxononanoate + CO2 + NADH  (cytosol)
   Genes: EGB13052

1005. 3-(7'-methylthio)heptylmalate oxidoreductase (decarboxylating)
   3-[(7'-methylsulfanyl)heptyl]malate + NAD+ => 10-(methylsulfanyl)-2-oxodecanoate + CO2 + NADH  (cytosol)
   Genes: EGB13052

1006. (S)-2-hydroxy-acid oxidase
   dioxygen + an (S)-2-hydroxycarboxylate => hydrogen peroxide + a 2-oxo carboxylate  (cytosol)
   Genes: (EGB09545) or (EGB10897) or (EGB05275) or (EGB10306)

1007. cysteine-S-conjugate beta-lyase
   an S-alkyl-L-cysteine + H2O => an alkyl-thiol + pyruvate + ammonium  (cytosol)
   Genes: (EGB12821) or (EGB12056) or (EGB05402) or (EGB07567) or (EGB04377)

1008. 3-beta-hydroxysteroid sulfate sulfatase
   3-β-hydroxyandrost-5-en-17-one 3-sulfate + H2O => 3-β-hydroxyandrost-5-en-17-one + sulfate + H+  (cytosol)
   Genes: (EGB11365 and EGB10289) or (EGB10730 and EGB03035)

1009. sugar-phosphatase
   a sugar phosphate + H2O => a sugar + phosphate  (cytosol)
   Genes: (EGB06786) or (EGB12508) or (EGB09944) or (EGB02625) or (EGB11581) or (EGB12113) or (EGB03387)

1010. ATP:[tau-protein] O-phosphotransferase
   ATP + a tau protein <=> ADP + an O-phospho-tau protein  (cytosol)
   Genes: (EGB08808) or (EGB04927 and EGB04049) or (EGB02864)

1011. sulfhydryl oxidase
   dioxygen + 2 R'C(R)SH => R'C(R)S-S(R)CR' + hydrogen peroxide  (cytosol)
   Genes: (EGB08337 and EGB03535 and EGB06576 and EGB12663) or (EGB08764) or (EGB03535 and EGB06576 and EGB12663) or (EGB09157 and EGB07928) or (EGB08337)

1012. 6-thiopurine transmethylase
   S-adenosyl-L-methionine + a thiopurine => S-adenosyl-L-homocysteine + a thiopurine S-methylether + H+  (cytosol)
   Genes: (EGB02988) or (EGB11781)

1013. calcium efflux  via ABC system
   Ca2+ [cytosol] + ATP [cytosol] + H2O [cytosol] => Ca2+ [extracellular] + ADP [cytosol] + phosphate [cytosol] + H+ [cytosol]
   Genes: (EGB05404) or (EGB06412 and EGB05534) or (EGB12861 and EGB12189) or (EGB05527) or (EGB04777) or (EGB11859) or (EGB03536) or (EGB05995 and EGB11928) or (EGB02952 and EGB06359 and EGB02742) or (EGB03209) or (EGB05969) or (EGB08958)

1014. P-type potassium transmembrane transporter
   ATP [cytosol] + H2O [cytosol] + K+ [extracellular] => ADP [cytosol] + phosphate [cytosol] + H+ [cytosol] + K+ [cytosol]
   Genes: (EGB05995 and EGB11928) or (EGB06875)

1015. TRANS-RXN-366
   ATP [cytosol] + cefoperazone [cytosol] + H2O [cytosol] => ADP [cytosol] + cefoperazone [extracellular] + phosphate [cytosol] + H+ [cytosol]
   Genes: EGB12229 and EGB11630

1016. pyrophosphate hydrolysis-driven proton transmembrane transporter
   diphosphate [cytosol] + H2O [cytosol] => H+ [extracellular] + 2 phosphate [cytosol]
   Genes: (EGB09325) or (EGB06142) or (EGB11603)

1017. Heme-ABC transport
   protoheme [extracellular] + ATP [cytosol] + H2O [cytosol] <=> protoheme [cytosol] + phosphate [cytosol] + ADP [cytosol] + H+ [cytosol]
   Genes: EGB12208 and EGB08157

1018. RXN-20645
   protoheme + geranylgeranyl diphosphate + H2O => ferroheme oP2 + diphosphate  (cytosol)
   Genes: (EGB12429) or (EGB02304 and EGB06398)

1019. ABC-type oligopeptide transporter
   ATP [cytosol] + L-alanyl-γ-D-glutamyl-meso-diaminopimelate [extracellular] + H2O [cytosol] => L-alanyl-γ-D-glutamyl-meso-diaminopimelate [cytosol] + ADP [cytosol] + phosphate [cytosol] + H+ [cytosol]
   Genes: EGB05293

1020. -C-C-A pyrophosphorylase
   a tRNA precursor + 2 CTP + ATP => a tRNA containing a 3' CCA end + 3 diphosphate  (cytosol)
   Genes: EGB07805

1021. 7-methylguanine transfer ribonucleate methylase
   S-adenosyl-L-methionine + a guanine46 in tRNA => an N7-methylguanine46 in tRNA + S-adenosyl-L-homocysteine  (cytosol)
   Genes: (EGB05886) or (EGB12473) or (EGB09152)

1022. PSUI
   a uridine38-40 in tRNA => a pseudouridine38-40 in tRNA  (cytosol)
   Genes: (EGB08297) or (EGB05282) or (EGB03472 and EGB03470) or (EGB09965) or (EGB10860 and EGB10861) or (EGB11148 and EGB10862) or (EGB08910) or (EGB06759)

1023. 5-methyluridine54 tRNA methyltransferase
   S-adenosyl-L-methionine + a uracil54 in tRNA => a 5-methyluracil54 in tRNA + S-adenosyl-L-homocysteine + H+  (cytosol)
   Genes: (EGB08355) or (EGB04008) or (EGB04820 and EGB07232) or (EGB07232)

1024. Vinylacetyl-CoA delta3-delta2-isomerase
   vinylacetyl-CoA => crotonyl-CoA  (cytosol)
   Genes: EGB03180

1025. C27-side chain cleavage enzyme
   cholesterol + 3 dioxygen + 6 a reduced adrenodoxin + 6 H+ => pregnenolone + 4-methylpentanal + 4 H2O + 6 an oxidized adrenodoxin  (cytosol)
   Genes: EGB05566

1026. RXN-13685
   2 an oxidized adrenodoxin + NADPH => 2 a reduced adrenodoxin + NADP+ + H+  (cytosol)
   Genes: (EGB11317) or (EGB05343 and EGB12578) or (EGB05343) or (EGB03781 and EGB02608) or (EGB12578)

1027. LCAT (lecithin-cholesterol acyltransferase)
   a sterol + a phosphatidylcholine <=> a 2-lysophosphatidylcholine + a steryl-ester  (cytosol)
   Genes: EGB05800

1028. 2-lysophosphatidylcholine acylhydrolase
   a 2-lysophosphatidylcholine + H2O => a carboxylate + sn-glycero-3-phosphocholine + H+  (cytosol)
   Genes: (EGB04217 and EGB12326 and EGB05709) or (EGB06086)

1029. acylcholesterol lipase
   a steryl-ester + H2O => a fatty acid + a sterol + H+  (cytosol)
   Genes: EGB12146

1030. STEROL-GLUCOSYLTRANSFERASE-RXN
   UDP-α-D-glucose + a sterol => a sterol 3-β-D-glucoside + UDP + H+  (cytosol)
   Genes: EGB10567 and EGB10671

1031. 2.7.10.1-RXN
   ATP + a [protein]-L-tyrosine => ADP + a [protein]-L-tyrosine phosphate + H+  (cytosol)
   Genes: (EGB07391) or (EGB08504) or (EGB10140) or (EGB06897 and EGB07111) or (EGB11118) or (EGB06901) or (EGB10250) or (EGB05746 and EGB04543) or (EGB03981) or (EGB10465) or (EGB08446) or (EGB11733) or (EGB12672) or (EGB06903 and EGB11224) or (EGB02951) or (EGB09512) or (EGB12027) or (EGB08103) or (EGB12372) or (EGB02542) or (EGB04366 and EGB03138 and EGB11063 and EGB03899 and EGB12489) or (EGB04752) or (EGB10416) or (EGB01917) or (EGB03660 and EGB04240) or (EGB08714 and EGB06021) or (EGB12144) or (EGB12169) or (EGB02218) or (EGB09736) or (EGB02391 and EGB03151) or (EGB07217) or (EGB05710 and EGB04212) or (EGB06792) or (EGB06192 and EGB10859 and EGB12941) or (EGB10250 and EGB01726) or (EGB06006) or (EGB07950) or (EGB01726) or (EGB08126 and EGB11498 and EGB04916 and EGB10317 and EGB04829) or (EGB10178) or (EGB06964) or (EGB12027 and EGB10416)

1032. PPT-phosphatase
   a [protein]-L-tyrosine phosphate + H2O => phosphate + a [protein]-L-tyrosine  (cytosol)
   Genes: (EGB12686) or (EGB11580) or (EGB08455 and EGB02902) or (EGB09069) or (EGB11183) or (EGB13159) or (EGB10042) or (EGB08411) or (EGB07424 and EGB08728 and EGB11211) or (EGB10098) or (EGB12192) or (EGB02677) or (EGB10559) or (EGB05000) or (EGB09478) or (EGB12017) or (EGB07128) or (EGB09044) or (EGB08690) or (EGB09355) or (EGB11118) or (EGB10740) or (EGB06818) or (EGB08283) or (EGB12137 and EGB09112 and EGB06427) or (EGB10536) or (EGB12165) or (EGB11007) or (EGB10294) or (EGB11274) or (EGB08411 and EGB12017) or (EGB08126 and EGB11498 and EGB04916 and EGB10317 and EGB04829) or (EGB03431)

1033. 3'-phosphoadenylyl-sulfate:protein-tyrosine O-sulfotransferase
   a [protein]-L-tyrosine + 3'-phosphoadenylyl-sulfate => adenosine 3',5'-bisphosphate + a protein L-tyrosine-O-sulfate + H+  (cytosol)
   Genes: (EGB01858 and EGB03346) or (EGB10125) or (EGB10233)

1034. ATP:[pyruvate dehydrogenase (acetyl-transferring)] phosphotransferase
   ATP + a [pyruvate dehydrogenase E1 α subunit]-L-serine => ADP + a [pyruvate dehydrogenase E1 α subunit]-L-serine phosphate + H+  (cytosol)
   Genes: EGB02542

1035. [pyruvate dehydrogenase (lipoamide)] phosphatase
   a [pyruvate dehydrogenase E1 α subunit]-L-serine phosphate + H2O => a [pyruvate dehydrogenase E1 α subunit]-L-serine + phosphate  (cytosol)
   Genes: (EGB08635) or (EGB04859) or (EGB12115)

1036. bioB
   2 S-adenosyl-L-methionine + a sulfurated + dethiobiotin + 2 a reduced [2Fe-2S] ferredoxin => an unsulfurated + biotin + 2 5'-deoxyadenosine + 2 an oxidized [2Fe-2S] ferredoxin + 2 L-methionine  (cytosol)
   Genes: EGB04842 and EGB03192

1037. ferredoxin-NAD+ reductase
   2 an oxidized [2Fe-2S] ferredoxin + NADH => 2 a reduced [2Fe-2S] ferredoxin + NAD+ + H+  (cytosol)
   Genes: (EGB03781 and EGB02608) or (EGB11719)

1038. 23S rRNA (adenine2503-C2)-methyltransferase
   2 S-adenosyl-L-methionine + adenine2503 in 23S rRNA + 2 a reduced [2Fe-2S] ferredoxin => 5'-deoxyadenosine + S-adenosyl-L-homocysteine + L-methionine + a 2-methyladenine2503 in 23S rRNA + 2 an oxidized [2Fe-2S] ferredoxin  (cytosol)
   Genes: (EGB09282) or (EGB09830) or (EGB12191 and EGB05782 and EGB08449)

1039. all-trans-retinyl-palmitate hydrolase
   all-trans-retinyl palmitate + H2O => H+ + all-trans-retinol + palmitate  (cytosol)
   Genes: EGB06238 and EGB03211

1040. all-trans-retinol dehydrogenase (NAD)
   all-trans-retinol + NAD+ <=> all-trans-retinal + H+ + NADH  (cytosol)
   Genes: EGB09365

1041. Palmitoyl-CoA:retinol O-acyltransferase
   palmitoyl-CoA + all-trans-retinol => all-trans-retinyl palmitate + CoA  (cytosol)
   Genes: EGB03957

1042. retinyl-palmitate esterase
   H2O + all-trans-retinyl palmitate => a retinol + palmitate + H+  (cytosol)
   Genes: EGB06238 and EGB03211

1043. 3.1.11.2-RXN
   a [DNA]-3'-hydroxyl + H2O => a [DNA]-3'-hydroxyl + a 2'-deoxyribonucleoside 5'-monophosphate  (cytosol)
   Genes: (EGB04556 and EGB03078) or (EGB12044) or (EGB07563) or (EGB11011) or (EGB03051)

1044. 3-hydroxy 3-methylglutaryl coenzymeA reductase phosphatase
   a [protein] (L-serine/L-threonine) phosphate + H2O => a [protein]-(L-serine/L-threonine) + phosphate  (cytosol)
   Genes: (EGB04810) or (EGB09685) or (EGB04227) or (EGB01933) or (EGB05482 and EGB03977) or (EGB02831) or (EGB12879) or (EGB12706) or (EGB03729 and EGB05490) or (EGB07148) or (EGB05343 and EGB12578) or (EGB02760) or (EGB09069) or (EGB12759) or (EGB10827) or (EGB10795) or (EGB11118) or (EGB10098) or (EGB12115) or (EGB06881) or (EGB13214) or (EGB10262) or (EGB08295) or (EGB04648) or (EGB10559) or (EGB09648 and EGB03988) or (EGB06859) or (EGB09478) or (EGB11876) or (EGB05688 and EGB02741 and EGB08148 and EGB05075 and EGB05429 and EGB02953 and EGB05814 and EGB05296) or (EGB12500 and EGB07722) or (EGB13159) or (EGB12686) or (EGB05255) or (EGB10956) or (EGB08356 and EGB10481 and EGB05129) or (EGB08511) or (EGB12174) or (EGB09500) or (EGB08690) or (EGB08455 and EGB02902) or (EGB10042) or (EGB12542) or (EGB10444) or (EGB11580) or (EGB03325) or (EGB07424 and EGB08728 and EGB11211) or (EGB07057) or (EGB08926) or (EGB06220) or (EGB05683) or (EGB11183) or (EGB02677) or (EGB05000) or (EGB06504 and EGB02826) or (EGB02759) or (EGB08635) or (EGB07035) or (EGB11007) or (EGB05383) or (EGB03888) or (EGB08864) or (EGB07714) or (EGB09044) or (EGB12137 and EGB09112 and EGB06427) or (EGB10536) or (EGB11569) or (EGB05909) or (EGB12165) or (EGB07869) or (EGB05972) or (EGB04422) or (EGB09613 and EGB02055) or (EGB12578) or (EGB05343) or (EGB06504 and EGB01933 and EGB02826 and EGB10254) or (EGB03431) or (EGB04357) or (EGB07694) or (EGB10294) or (EGB10263) or (EGB11274) or (EGB06695) or (EGB05077) or (EGB02418) or (EGB06444) or (EGB10342)

1045. 2.7.11.13-RXN
   ATP + a [protein]-(L-serine/L-threonine) => ADP + a [protein] (L-serine/L-threonine) phosphate + H+  (cytosol)
   Genes: (EGB11093 and EGB10368) or (EGB07391) or (EGB06132) or (EGB05771 and EGB05491) or (EGB09512) or (EGB05297 and EGB06941 and EGB09655 and EGB10534 and EGB07747) or (EGB08326) or (EGB09833) or (EGB04366 and EGB03138 and EGB11063 and EGB03899 and EGB12489) or (EGB02815) or (EGB09698) or (EGB02951) or (EGB05520)

1046. 3.1.4.1-RXN
   a double-stranded oligonucleotide + H2O => a double-stranded oligonucleotide + a nucleoside 5'-monophosphate  (cytosol)
   Genes: (EGB08089) or (EGB06784) or (EGB10769)

1047. 1,4-alpha-D-glucan glucanohydrolase
   starch + H2O => maltose + glucose  (cytosol)
   Genes: (EGB12465 and EGB11054 and EGB05870 and EGB01809) or (EGB09025)

1048. 3.2.1.39-RXN
   a 1,3-β-D-glucan + H2O => a 1,3-β-D-glucan + D-glucopyranose  (cytosol)
   Genes: (EGB08593 and EGB06559) or (EGB07627 and EGB09291 and EGB07502 and EGB06169 and EGB12141) or (EGB13166)

1049. 3.2.1.58-RXN
   a 1,3-β-D-glucan + H2O => a 1,3-β-D-glucan + α-D-glucopyranose  (cytosol)
   Genes: EGB11264

1050. 3.2.1.59-RXN
   a 1,3-α-D-glucan + H2O => a 1,3-α-D-glucan + D-glucopyranose  (cytosol)
   Genes: EGB08593 and EGB06559

1051. 3.2.1.84-RXN
   a 1,3-α-D-glucan + H2O => a 1,3-α-D-glucan + D-glucopyranose  (cytosol)
   Genes: (EGB10978 and EGB10977) or (EGB13139) or (EGB03027)

1052. ALPHA-13-GLUCAN-SYNTHASE-RXN
   UDP-α-D-glucose + a 1,3-α-D-glucan => a 1,3-α-D-glucan + UDP  (cytosol)
   Genes: (EGB07541) or (EGB05877)

1053. microfilament motor
   a myosin-actin complex + ATP + H2O => a myosin-actin complex + ADP + phosphate + H+  (cytosol)
   Genes: (EGB08418) or (EGB12205 and EGB10725 and EGB09584 and EGB01734) or (EGB11060 and EGB13170) or (EGB12375) or (EGB10516) or (EGB11328 and EGB08691) or (EGB02335) or (EGB06656) or (EGB08419) or (EGB06809) or (EGB09600) or (EGB11009)

1054. plus-end-directed microtubule motor
   a kinesin-microtubules complex + ATP + H2O => a kinesin-microtubules complex + ADP + phosphate + H+  (cytosol)
   Genes: (EGB12471) or (EGB05212 and EGB07026 and EGB05251 and EGB02401) or (EGB10231) or (EGB09336) or (EGB10755) or (EGB03174) or (EGB10968) or (EGB11740 and EGB11739) or (EGB03166 and EGB09302 and EGB10231 and EGB08994 and EGB06629) or (EGB02194 and EGB03586 and EGB03585) or (EGB06737)

1055. minus-end-directed microtubule motor
   a kinesin-microtubules complex + ATP + H2O => a kinesin-microtubules complex + ADP + phosphate + H+  (cytosol)
   Genes: (EGB05330) or (EGB03148) or (EGB03490) or (EGB05327) or (EGB12469) or (EGB09336) or (EGB08922 and EGB05008 and EGB05234) or (EGB05480) or (EGB05328) or (EGB05329) or (EGB05008 and EGB05234) or (EGB11896) or (EGB04894 and EGB10839) or (EGB05302) or (EGB06078) or (EGB11250) or (EGB04660 and EGB05160 and EGB07253) or (EGB11675 and EGB04246) or (EGB06737) or (EGB05481) or (EGB03737) or (EGB08922) or (EGB07130) or (EGB10842)

1056. ATP phosphohydrolase (protein-secreting)
   a membrane compartment + ATP + H2O => 2 a membrane compartment + ADP + phosphate + H+  (cytosol)
   Genes: (EGB09036) or (EGB08911 and EGB12963) or (EGB08154) or (EGB08118)

1057. (1->4)-alpha-D-galacturonan lyase
   a homogalacturonan => a homogalacturonan + an unsaturated pectate oligosaccharide  (cytosol)
   Genes: EGB11479

1058. Zinc-ABC transport
   Zn2+ [extracellular] + H2O [cytosol] + ATP [cytosol] => Zn2+ [cytosol] + ADP [cytosol] + phosphate [cytosol] + H+ [cytosol]
   Genes: EGB12842

1059. Zinc (Zn+2) ABC transporter
   Zn2+ [cytosol] + ATP [cytosol] + H2O [cytosol] => Zn2+ [extracellular] + ADP [cytosol] + phosphate [cytosol] + H+ [cytosol]
   Genes: EGB06106

1060. 2,6-beta-D-Fructan fructanohydrolase
   H2O + a (1→4)-α-D-glucan => a (1→4)-α-D-glucan  (cytosol)
   Genes: (EGB12465 and EGB11054 and EGB05870 and EGB01809) or (EGB09025)

1061. MALTODEXGLUCOSID-RXN
   a (1→4)-α-D-glucan + H2O => a (1→4)-α-D-glucan + D-glucopyranose  (cytosol)
   Genes: (EGB09311) or (EGB13139)

1062. RXN-1827
   a (1→4)-α-D-glucan + H2O => a (1→4)-α-D-glucan + β-maltose  (cytosol)
   Genes: (EGB08010) or (EGB08734 and EGB12522) or (EGB10824)

1063. (1->4)-alpha-D-glucan:(1->4)-alpha-D-glucan 6-alpha-D-[(1->4)-alpha-D-glucano]-transferase
   a (1→4)-α-D-glucan => starch  (cytosol)
   Genes: EGB07716

1064. 1,4-alpha-D-glucan glucanohydrolase
   starch + H2O => a large-branched glucan  (cytosol)
   Genes: (EGB12465 and EGB11054 and EGB05870 and EGB01809) or (EGB09025)

1065. RXN0-5181
   a (1→4)-α-D-glucan + H2O => a (1→4)-α-D-glucan + maltohexaose  (cytosol)
   Genes: (EGB12465 and EGB11054 and EGB05870 and EGB01809) or (EGB09025)